Ubiquinone and other terpenoid-quinone biosynthesis in Bacteroides thetaiotaomicron ERR2221274
Subsystem of AGORA2 Bacteroides thetaiotaomicron ERR2221274, a genome-scale metabolic model of Bacteroides thetaiotaomicron ERR2221274, version 2.01. It holds 18 reactions and 5 genes.

1. Chorismate pyruvate lyase, EC 4.1.3.40
   chorismate → 4-hydroxybenzoate + Pyruvate  (cytosol)
   MetaNetX MNXR1161

2. Hydroxybenzoate octaprenyltransferase, EC 2.5.1.39
   4-hydroxybenzoate + all-trans-Octaprenyl diphosphate → 3-Octaprenyl-4-hydroxybenzoate + Diphosphate  (cytosol)
   MetaNetX MNXR55621

3. Octaprenyl-hydroxybenzoate decarboxylase, EC 4.1.1.-
   3-Octaprenyl-4-hydroxybenzoate + H+ → 2-Octaprenylphenol + CO2  (cytosol)
   MetaNetX MNXR3978

4. 2-Octaprenylphenol hydroxylase (anaerobic)
   2-Octaprenylphenol + 2 ATP + 3 H2O + NAD+ → 2-Octaprenyl-6-hydroxyphenol + 2 ADP + 3 H+ + NADH + 2 phosphate  (cytosol)
   MetaNetX MNXR3981

5. 2-octaprenyl-6-hydroxyphenol methylase, EC 2.1.1.222, 2.1.1.64
   2-Octaprenyl-6-hydroxyphenol + S-Adenosyl-L-methionine → 2-Octaprenyl-6-methoxyphenol + S-Adenosyl-L-homocysteine + H+  (cytosol)
   MetaNetX MNXR3953

6. 2-octaprenyl-6-methoxyphenol hydroxylase (anaerobic), EC 1.14.13.-
   2-Octaprenyl-6-methoxyphenol + 2 ATP + 3 H2O + NAD+ → 2-Octaprenyl-6-methoxy-1,4-benzoquinol + 2 ADP + 3 H+ + NADH + 2 phosphate  (cytosol)

7. 2-Octaprenyl-6-methoxy-benzoquinol methylase, EC 2.1.1.201
   2-Octaprenyl-6-methoxy-1,4-benzoquinol + S-Adenosyl-L-methionine → 2-Octaprenyl-3-methyl-6-methoxy- 1,4-benzoquinol + S-Adenosyl-L-homocysteine + H+  (cytosol)
   MetaNetX MNXR69584

8. 2-Octaprenyl-3-methyl-6-methoxy-1,4-benzoquinol hydroxylase (anaerobic), EC 1.14.13.-
   2-Octaprenyl-3-methyl-6-methoxy- 1,4-benzoquinol + 2 ATP + 3 H2O + NAD+ → 2-Octaprenyl-3-methyl-5-hydroxy-6-methoxy-1,4-benzoquinol + 2 ADP + 3 H+ + NADH + 2 phosphate  (cytosol)
   MetaNetX MNXR69587

9. 3-Dimethylubiquinonol 3-methyltransferase, EC 2.1.1.64
   2-Octaprenyl-3-methyl-5-hydroxy-6-methoxy-1,4-benzoquinol + S-Adenosyl-L-methionine → S-Adenosyl-L-homocysteine + H+ + Ubiquinol-8  (cytosol)
   MetaNetX MNXR1632

10. isochorismate synthase, EC 5.4.99.6
   chorismate ⇌ Isochorismate  (cytosol)
   Genes: ERR2221274.contigs.RAST.CDS.740 or ERR2221274.contigs.RAST.CDS.740
   MetaNetX MNXR3070

11. 2-succinyl-5-enolpyruvyl-6-hydroxy-3-cyclohexene-1-carboxylic-acid synthase, EC 2.2.1.9
   2-Oxoglutarate + H+ + Isochorismate → 2-Succinyl-5-enolpyruvyl-6-hydroxy-3-cyclohexene-1-carboxylate + CO2  (cytosol)
   Genes: ERR2221274.contigs.RAST.CDS.741
   MetaNetX MNXR57284

12. 2-succinyl-6-hydroxy-2,4-cyclohexadiene-1-carboxylate synthase, EC 4.2.99.20
   2-Succinyl-5-enolpyruvyl-6-hydroxy-3-cyclohexene-1-carboxylate → 2-Succinyl-6-hydroxy-2,4-cyclohexadiene-1-carboxylate + Pyruvate  (cytosol)
   MetaNetX MNXR57288

13. O-succinylbenzoate-CoA synthase, EC 4.2.1.-
   2-Succinyl-6-hydroxy-2,4-cyclohexadiene-1-carboxylate → H2O + o-Succinylbenzoate  (cytosol)
   Genes: ERR2221274.contigs.RAST.CDS.743
   MetaNetX MNXR4945

14. o-succinylbenzoate-CoA ligase, EC 6.2.1.26
   ATP + CoA + o-Succinylbenzoate → AMP + Diphosphate + O-Succinylbenzoyl-CoA  (cytosol)
   Genes: ERR2221274.contigs.RAST.CDS.744
   MetaNetX MNXR4944

15. 1,4-dihydroxy-2-naphthoyl-CoA synthase
   H+ + O-Succinylbenzoyl-CoA → 1,4-Dihydroxy-2-naphthoyl-CoA + H2O  (cytosol)
   Genes: ERR2221274.contigs.RAST.CDS.742

16. naphthoate synthase, EC 4.1.3.36
   O-Succinylbenzoyl-CoA → CoA + 1,4-Dihydroxy-2-naphthoate  (cytosol)
   Genes: ERR2221274.contigs.RAST.CDS.742
   MetaNetX MNXR3857

17. 1,4-dihydroxy-2-naphthoate octaprenyltransferase, EC 2.5.1.74
   1,4-Dihydroxy-2-naphthoate + H+ + all-trans-Octaprenyl diphosphate → 2-Demethylmenaquinol 8 + CO2 + Diphosphate  (cytosol)
   MetaNetX MNXR55224

18. S-adenosylmethione:2-demthylmenaquinole methyltransferase (menaquinone 8), EC 2.1.1.163
   2-Demethylmenaquinol 8 + S-Adenosyl-L-methionine → S-Adenosyl-L-homocysteine + H+ + Menaquinol 8  (cytosol)
   MetaNetX MNXR710